Lipoprotein biosynthesis (signal peptide cleavage) in Streptomyces jumonjinensis

Class: Protein modification. Proteins placed by automatic annotation (unreviewed entries).

Other members. Genes: lspA (FF041_08605, A0A646KDW0)
